Bacterial secretion system - Lactococcus sp. NH2-7C
KEGG pathway lacn03070
Organism: Lactococcus sp. NH2-7C (Prokaryotes > Bacteria > Bacilli > Lactococcus)
Projected from a reference pathway through KEGG orthologs, so not all of it need apply to this organism.
Only part of this genome's gene assignments is listed here.
Class: Environmental Information Processing > Membrane transport

Gram-negative bacteria secrete a wide range of proteins whose functions include biogenesis of organelles, such as pilli and flagella, nutrient acquisition, virulence, and efflux of drugs and other toxins. Six distinct secretion systems have been shown to mediate protein export through the inner and outer membranes of Gram-negative bacteria. These pathways are highly conserved throughout the Gram-negative bacterial species. In Gram-positive bacteria, secreted proteins are commonly translocated across the single membrane by the Sec pathway or the two-arginine (Tat) pathway.

Genes
  secE (QJV49_06345): preprotein translocase subunit SecE [K03073]
  secG (QJV49_12515): preprotein translocase subunit SecG [K03075]
  secY (QJV49_06210): preprotein translocase subunit SecY [K03076]
  ffh (QJV49_03020): signal recognition particle subunit SRP54 [K03106; EC 3.6.5.4]
  ftsY (QJV49_11745): fused signal recognition particle receptor [K03110]
  yajC (QJV49_06475): preprotein translocase subunit YajC [K03210]
